# Kaposi sarcoma-associated herpesvirus infection - Bos indicus (zebu cattle)
KEGG pathway biu05167
Organism: Bos indicus (zebu cattle) (Eukaryotes > Animals > Mammals > Artiodactyla)
Projected from a reference pathway through KEGG orthologs, so not all of it need apply to this organism.
Class: Human Diseases > Infectious disease: viral

[Interactions and regulation (reference wiring, genes placed by orthology)]
- TLR3 activates TICAM1.
- TICAM1 activates TRAF3.
- TRAF3 activates the complex of TBK1 + IKBKE.
- The complex of TBK1 + IKBKE activates IRF3 by phosphorylation.
- IRF3 indirectly activates IRF3.
- IRF3 activates EP300/CREBBP.
- EP300/CREBBP induces expression of 109562667 [IFNB] group (109562667 [IFNB], 109562671 [IFNB], 109562674 [IFNB], 109562675 [IFNB], 109562852 [IFNB], 109562853 [IFNB], 109562855 [IFNB]).
- IRF3 activates EP300/CREBBP.
- 109562671 [IFNB] group (109562667 [IFNB], 109562671 [IFNB], 109562674 [IFNB], 109562675 [IFNB], 109562852 [IFNB], 109562853 [IFNB], 109562855 [IFNB], 109562638 [IFNA], 109562641 [IFNA], 109562644 [IFNA], 109562652 [IFNA], 109562656 [IFNA], 109562659 [IFNA], 109562660 [IFNA], 109562665 [IFNA], 109562668 [IFNA], 109562670 [IFNA], 109562673 [IFNA], 109562847 [IFNA]) activates IFNAR1/IFNAR2.
- IFNAR1/IFNAR2 activates JAK1 and TYK2.
- JAK1 activates the complex of STAT2 + STAT1.
- The complex of STAT2 + STAT1 binds IRF9.
- IRF9 induces expression of EIF2AK2.
- TYK2 activates the complex of STAT2 + STAT1.
- FAS activates FADD.
- FADD activates CASP8.
- CASP8 activates BID/109559783 [BID].
- BID/109559783 [BID] activates BAX and BAK1.
- BAK1 indirectly activates CYCS/109566483 [CYC]/109566484 [CYC].
- CYCS/109566483 [CYC]/109566484 [CYC] indirectly activates BAX.
- CYCS/109566483 [CYC]/109566484 [CYC] activates CASP9.
- CASP9 activates CASP3.
- MAPK14/MAPK13 binds MAP2K6 and MAPKAPK2.
- MAPKAPK2 inhibits ZFP36 by phosphorylation.
- ZFP36 indirectly activates IL6 and CSF2.
- MAP2K6 binds MAPKAPK2.
- MAPK14/MAPK13 activates MAPKAPK2 by phosphorylation.
- TNFRSF1A activates TRADD.
- TRADD activates TRAF2.
- TRAF2 activates CHUK/IKBKB.
- CHUK/IKBKB phosphorylates NFKBIA.
- NFKB1/RELA dissociates from NFKBIA.
- The complex of ATG14 + PIK3C3 + BECN2/BECN1 activates MAP1LC3A/MAP1LC3C/MAP1LC3B.
- ATG3 activates MAP1LC3A/MAP1LC3C/MAP1LC3B.
- TP53 induces expression of CDKN1A.
- CDKN1A inhibits CDK4/CDK6.
- CDK4/CDK6 phosphorylates RB1.
- RB1 dissociates from E2F1/E2F2/E2F3.
- GNB1 group (GNB1, GNB2, GNB3, GNB4, GNB5, GNG3, GNG4, GNG5, GNG7, GNG8, GNG11, GNG12, GNG14, GNG13, GNGT1, GNGT2, 109556958 [GNG11]) activates PIK3CG/PIK3R5/PIK3R6 and KRAS/NRAS/109560940 [HRAS].
- KRAS/NRAS/109560940 [HRAS] activates RAF1.
- RAF1 activates MAP2K1/MAP2K2 by phosphorylation.
- MAP2K1/MAP2K2 activates MAPK1/MAPK3 by phosphorylation.
- MAPK1/MAPK3 activates HIF1A and FOS/JUN by phosphorylation.
- HIF1A induces expression of VEGFA, 109560573 [CXCL1_2_3]/109560578 [CXCL1_2_3]/109560579 [CXCL1_2_3] and FGF2.
- FOS/JUN induces expression of PDGFB/109558630 [PDGFB], VEGFA, ANGPT2, 109560573 [CXCL1_2_3]/109560578 [CXCL1_2_3]/109560579 [CXCL1_2_3] and FGF2.
- PIK3CG/PIK3R5/PIK3R6 indirectly activates PREX1.
- PREX1 activates RAC1.
- RAC1 indirectly activates MAPK8/MAPK10/MAPK9.
- MAPK8/MAPK10/MAPK9 activates NFKB1/RELA.
- NFKB1/RELA induces expression of IL6, CXCL8/109560575 [IL8], 109560573 [CXCL1_2_3]/109560578 [CXCL1_2_3]/109560579 [CXCL1_2_3] and FGF2.
- SYK activates KRAS/NRAS/109560940 [HRAS], PIK3CA group (PIK3CA, PIK3CB, PIK3CD, PIK3R3, PIK3R2, PIK3R1) and PLCG2.
- PIK3CA group activates Phosphatidylinositol-3,4,5-trisphosphate.
- Phosphatidylinositol-3,4,5-trisphosphate activates AKT3/AKT2.
- AKT3/AKT2 indirectly activates MTOR.
- AKT3/AKT2 activates CHUK/IKBKB by phosphorylation.
- NFKBIA dissociates from NFKB1/RELA.
- PLCG2 activates D-myo-Inositol 1,4,5-trisphosphate and Diacylglycerol.
- D-myo-Inositol 1,4,5-trisphosphate activates ITPR1/ITPR2/ITPR3.
- ITPR1/ITPR2/ITPR3 activates Calcium cation.
- Calcium cation activates CALML4 group (CALML4, CALM1, CALM2, CALML6, CALM3, 109568081 [CALM], 109575003 [CALM]).
- CALML4 group binds PPP3CB group (PPP3CB, PPP3CA, PPP3CC, PPP3R2, PPP3R1).
- PPP3CB group activates NFATC1 group (NFATC1, NFATC2, NFATC3, NFATC4) by dephosphorylation.
- NFATC1 group induces expression of RCAN1, 109560573 [CXCL1_2_3]/109560578 [CXCL1_2_3]/109560579 [CXCL1_2_3] and FGF2.
- PLCG1 activates D-myo-Inositol 1,4,5-trisphosphate and Diacylglycerol.
- MAP2K4/MAP2K7 activates MAPK8/MAPK10/MAPK9.
- MAPK8/MAPK10/MAPK9 activates FOS/JUN by phosphorylation.
- IL6ST activates JAK2.
- JAK2 activates STAT3.
- CTNNB1 activates TCF7 group (TCF7, TCF7L1, TCF7L2, LEF1).
- TCF7 group induces expression of JUN, CREB1, CCND1 and MYC.

[Genes]
- PIK3C3 (109577642): phosphatidylinositol 3-kinase catalytic subunit type 3 [K00914; EC 2.7.1.137]
- PIK3CA (109557823): LOW QUALITY PROTEIN: phosphatidylinositol 4,5-bisphosphate 3-kinase catalytic subunit alpha isoform [K00922; EC 2.7.1.153]
- PIK3CB (109559805): phosphatidylinositol 4,5-bisphosphate 3-kinase catalytic subunit beta isoform [K00922; EC 2.7.1.153]
- PIK3CD (109570415): phosphatidylinositol 4,5-bisphosphate 3-kinase catalytic subunit delta isoform [K00922; EC 2.7.1.153]
- PLCG1 (109567698): 1-phosphatidylinositol 4,5-bisphosphate phosphodiesterase gamma-1 [K01116; EC 3.1.4.11]
- CDK4 (109559308): cyclin-dependent kinase 4 [K02089; EC 2.7.11.22]
- CDK6 (109558203): cyclin-dependent kinase 6 isoform X1 [K02091; EC 2.7.11.22]
- CTNNB1 (109576112): catenin beta-1 [K02105]
- BAX (109571778): apoptosis regulator BAX [K02159]
- BAX (109571977): apoptosis regulator BAX [K02159]
- CALML4 (109564712): calmodulin-like protein 4 isoform X1 [K02183]
- CALM1 (109565417): calmodulin [K02183]
- CALM2 (109566056): calmodulin [K02183]
- 109568081: calmodulin-like [K02183]
- CALML6 (109570679): LOW QUALITY PROTEIN: calmodulin-like protein 6 [K02183]
- CALM3 (109572535): calmodulin isoform X1 [K02183]
- 109575003: calmodulin-alpha-like [K02183]
- CASP3 (109553316): caspase-3 [K02187; EC 3.4.22.56]
- FADD (109554562): FAS-associated death domain protein [K02373]
- NFKB1 (109560296): LOW QUALITY PROTEIN: nuclear factor NF-kappa-B p105 subunit [K02580]
- TCF7 (109562015): transcription factor 7 isoform X1 [K02620]
- PIK3R3 (109556345): phosphoinositide-3-kinase regulatory subunit alpha/beta/delta [K02649]
- PIK3R2 (109561418): phosphatidylinositol 3-kinase regulatory subunit beta [K02649]
- PIK3R1 (109574805): LOW QUALITY PROTEIN: phosphatidylinositol 3-kinase regulatory subunit alpha [K02649]
- 109560940: GTPase HRas-like [K02833]
- UBA52 (109561401): ubiquitin-60S ribosomal protein L40 [K02927]
- 109576783: ubiquitin-like isoform X1 [K02927]
- RPS27A (109566084): ubiquitin-40S ribosomal protein S27a [K02977]
- TNFRSF1A (109559729): tumor necrosis factor receptor superfamily member 1A [K03158]
- TRADD (109572519): tumor necrosis factor receptor type 1-associated DEATH domain protein isoform X1 [K03171]
- TRAF2 (109566626): TNF receptor-associated factor 2 [K03173; EC 2.3.2.27]
- TRAF3 (109575564): TNF receptor-associated factor 3 isoform X1 [K03174]
- C3 (109561686): complement C3 [K03990]
- 109576396: C-C chemokine receptor type 1-like [K04176]
- 109576397: C-C chemokine receptor type 1 [K04176]
- CCR3 (109575798): C-C chemokine receptor type 3 [K04178]
- CCR4 (109576474): C-C chemokine receptor type 4 isoform X1 [K04179]
- CCR5 (109576398): C-C chemokine receptor type 5 [K04180]
- CCR8 (109576481): C-C chemokine receptor type 8 [K04183]
- GNG12 (109556175): guanine nucleotide-binding protein G(I)/G(S)/G(O) subunit gamma-12 [K04347]
- GNG14 (109561546): LOW QUALITY PROTEIN: uncharacterized LOC105372280 homolog [K04347]
- PPP3CB (109553732): serine/threonine-protein phosphatase 2B catalytic subunit beta isoform isoform X1 [K04348; EC 3.1.3.16]
- PPP3CA (109560300): serine/threonine-protein phosphatase 2B catalytic subunit alpha isoform isoform X1 [K04348; EC 3.1.3.16]
- PPP3CC (109563107): serine/threonine-protein phosphatase 2B catalytic subunit gamma isoform isoform X1 [K04348; EC 3.1.3.16]
- RAF1 (109576053): LOW QUALITY PROTEIN: RAF proto-oncogene serine/threonine-protein kinase [K04366; EC 2.7.11.1]
- MAP2K1 (109564697): dual specificity mitogen-activated protein kinase kinase 1 isoform X1 [K04368; EC 2.7.12.2]
- MAP2K2 (109561751): dual specificity mitogen-activated protein kinase kinase 2 [K04369; EC 2.7.12.2]
- MAPK1 (109570973): mitogen-activated protein kinase 1 [K04371; EC 2.7.11.24]
- MAPK3 (109578667): mitogen-activated protein kinase 3 [K04371; EC 2.7.11.24]
- MYC (109568594): myc proto-oncogene protein [K04377]
- FOS (109565363): proto-oncogene c-Fos [K04379]
- FAS (109579171): tumor necrosis factor receptor superfamily member 6 [K04390]
- RAC1 (109578192): ras-related C3 botulinum toxin substrate 1 [K04392]
- CASP8 (109569521): caspase-8 [K04398; EC 3.4.22.61]
- CASP9 (109570433): caspase-9 [K04399; EC 3.4.22.62]
- MAP2K4 (109573969): dual specificity mitogen-activated protein kinase kinase 4 [K04430; EC 2.7.12.2]
- MAP2K7 (109560948): dual specificity mitogen-activated protein kinase kinase 7 [K04431; EC 2.7.12.2]
- MAP2K6 (109573853): dual specificity mitogen-activated protein kinase kinase 6 isoform X1 [K04433; EC 2.7.12.2]
- MAPK8 (109553773): mitogen-activated protein kinase 8 isoform X1 [K04440; EC 2.7.11.24]
- MAPK10 (109560650): mitogen-activated protein kinase 10 isoform X1 [K04440; EC 2.7.11.24]
- MAPK9 (109561331): mitogen-activated protein kinase 9 isoform X1 [K04440; EC 2.7.11.24]
- MAPK14 (109577010): mitogen-activated protein kinase 14 isoform X1 [K04441; EC 2.7.11.24]
- MAPK13 (109577419): mitogen-activated protein kinase 13 [K04441; EC 2.7.11.24]
- MAPKAPK2 (109570101): MAP kinase-activated protein kinase 2 [K04443; EC 2.7.11.1]
- NFATC1 (109577750): nuclear factor of activated T-cells, cytoplasmic 1 isoform X1 [K04446]
- JAK2 (109562906): tyrosine-protein kinase JAK2 isoform X1 [K04447; EC 2.7.10.2]
- JUN (109556235): transcription factor AP-1 [K04448]
- TP53 (109574238): cellular tumor antigen p53 [K04451]
- AKT3 (109570286): RAC-gamma serine/threonine-protein kinase isoform X1 [K04456; EC 2.7.11.1]
- AKT2 (109572496): RAC-beta serine/threonine-protein kinase [K04456; EC 2.7.11.1]
- CHUK (109553086): inhibitor of nuclear factor kappa-B kinase subunit alpha isoform X1 [K04467; EC 2.7.11.10]
- TCF7L1 (109565564): transcription factor 7-like 1 [K04490]
- TCF7L2 (109553057): transcription factor 7-like 2 isoform X1 [K04491]
- LEF1 (109560266): lymphoid enhancer-binding factor 1 isoform X1 [K04492]
- EP300 (109559852): LOW QUALITY PROTEIN: histone acetyltransferase p300 [K04498; EC 2.3.1.48]
- CREBBP (109578349): CREB-binding protein [K04498; EC 2.3.1.48]
- CCND1 (109554439): G1/S-specific cyclin-D1 [K04503]
- GNB1 (109570386): guanine nucleotide-binding protein G(I)/G(S)/G(T) subunit beta-1 [K04536]
- GNB2 (109578415): guanine nucleotide-binding protein G(I)/G(S)/G(T) subunit beta-2 [K04537]
- GNB4 (109557856): guanine nucleotide-binding protein subunit beta-4 [K04538]
- GNB5 (109565125): guanine nucleotide-binding protein subunit beta-5 [K04539]
- GNG3 (109554309): guanine nucleotide-binding protein G(I)/G(S)/G(O) subunit gamma-3 [K04540]
- GNG4 (109553666): guanine nucleotide-binding protein G(I)/G(S)/G(O) subunit gamma-4 [K04541]
- GNG5 (109556134): guanine nucleotide-binding protein G(I)/G(S)/G(O) subunit gamma-5 [K04542]
- GNG7 (109561787): guanine nucleotide-binding protein G(I)/G(S)/G(O) subunit gamma-7 [K04543]
- GNG8 (109573005): guanine nucleotide-binding protein G(I)/G(S)/G(O) subunit gamma-8 [K04544]
- 109556958: guanine nucleotide-binding protein G(I)/G(S)/G(O) subunit gamma-11 [K04546]
- GNG11 (109558211): guanine nucleotide-binding protein G(I)/G(S)/G(O) subunit gamma-11 [K04546]
- GNG13 (109578787): guanine nucleotide-binding protein G(I)/G(S)/G(O) subunit gamma-13 [K04547]
- GNGT1 (109558062): guanine nucleotide-binding protein G(T) subunit gamma-T1 [K04548]
- GNGT2 (109574071): guanine nucleotide-binding protein G(I)/G(S)/G(O) subunit gamma-T2 [K04549]
- STAT3 (109573817): signal transducer and activator of transcription 3 isoform X1 [K04692]
- IRF9 (109564781): interferon regulatory factor 9 isoform X1 [K04693]
- BID (109559782): BH3 interacting domain death agonist [K04726]
- 109559783: BH3 interacting domain death agonist [K04726]
- NFKBIA (109575581): NF-kappa-B inhibitor alpha [K04734]
- RELA (109554392): transcription factor p65 [K04735]
- ITPR1 (109576135): LOW QUALITY PROTEIN: inositol 1,4,5-trisphosphate receptor type 1 [K04958]
- ITPR2 (109558547): inositol 1,4,5-trisphosphate receptor type 2 [K04959]
- ITPR3 (109576552): inositol 1,4,5-trisphosphate receptor type 3 [K04960]
- IL6ST (109574817): interleukin-6 receptor subunit beta [K05060]
- IFNAR1 (109570535): interferon alpha/beta receptor 1 [K05130]
- IFNAR2 (109572614): interferon alpha/beta receptor 2 isoform X1 [K05131]
- IFNGR1 (109563984): interferon gamma receptor 1 [K05132]
- TLR3 (109553388): toll-like receptor 3 isoform X1 [K05401]
- IL6 (109558077): interleukin-6 [K05405]
- TBK1 (109559273): serine/threonine-protein kinase TBK1 [K05410; EC 2.7.11.10]
- IRF3 (109572224): interferon regulatory factor 3 isoform X1 [K05411]
- CD86 (109554436): T-lymphocyte activation antigen CD86 isoform X1 [K05413]
- 109562638: interferon alpha-G-like [K05414]
- 109562641: LOW QUALITY PROTEIN: interferon alpha-1-like [K05414]
- 109562644: interferon alpha-F [K05414]
- 109562652: interferon alpha-A [K05414]
- 109562656: interferon alpha-H-like [K05414]
- 109562659: interferon alpha-H-like [K05414]
- 109562660: interferon alpha-H-like [K05414]
- 109562665: interferon alpha-B-like [K05414]
- 109562668: interferon alpha-2-like [K05414]
- 109562670: interferon alpha-2-like [K05414]
- 109562673: interferon alpha-3-like [K05414]
- 109562847: interferon alpha-H [K05414]
- 109562667: LOW QUALITY PROTEIN: interferon beta-3-like [K05415]
- 109562671: interferon beta-2-like [K05415]
- 109562674: interferon beta-2 [K05415]
- 109562675: interferon beta-2-like [K05415]
- 109562852: interferon beta-2-like [K05415]
- 109562853: interferon beta-1-like [K05415]
- 109562855: interferon beta-1 [K05415]
- CSF2 (109561218): granulocyte-macrophage colony-stimulating factor [K05427]
- VEGFA (109576576): LOW QUALITY PROTEIN: vascular endothelial growth factor A [K05448]
- ANGPT2 (109553451): angiopoietin-2 [K05466]
- 109560573: growth-regulated protein homolog gamma isoform X1 [K05505]
- 109560578: growth-regulated protein homolog beta-like [K05505]
- 109560579: growth-regulated protein homolog beta [K05505]
- SRC (109567428): proto-oncogene tyrosine-protein kinase Src [K05704; EC 2.7.10.2]
- TICAM1 (109561728): TIR domain-containing adapter molecule 1 [K05842]
- LYN (109568555): tyrosine-protein kinase Lyn isoform X1 [K05854; EC 2.7.10.2]
- SYK (109563281): tyrosine-protein kinase SYK isoform X1 [K05855; EC 2.7.10.2]
- PLCG2 (109572707): 1-phosphatidylinositol 4,5-bisphosphate phosphodiesterase gamma-2 isoform X1 [K05859; EC 3.1.4.11]
- CREB1 (109570093): cyclic AMP-responsive element-binding protein 1 isoform X1 [K05870]
- PPP3R2 (109563306): calcineurin subunit B type 2 [K06268]
- PPP3R1 (109566227): calcineurin subunit B type 1 [K06268]
- 109561581: intercellular adhesion molecule 1 [K06490]
- RB1 (109566987): retinoblastoma-associated protein [K06618]
- E2F3 (109577245): transcription factor E2F3 [K06620]
- CDKN1A (109577247): cyclin-dependent kinase inhibitor 1 isoform X1 [K06625]
- 109561936: H-2 class I histocompatibility antigen, Q10 alpha chain-like isoform X1 [K06751]
- 109576723: LOW QUALITY PROTEIN: BOLA class I histocompatibility antigen, alpha chain BL3-6-like [K06751]
- 109577067: BOLA class I histocompatibility antigen, alpha chain BL3-7-like isoform X1 [K06751]
- 109577074: BOLA class I histocompatibility antigen, alpha chain BL3-6-like isoform X1 [K06751]
- 109577076: BOLA class I histocompatibility antigen, alpha chain BL3-7-like isoform X1 [K06751]
- 109577078: LOW QUALITY PROTEIN: BOLA class I histocompatibility antigen, alpha chain BL3-7-like [K06751]
- 109577080: LOW QUALITY PROTEIN: BOLA class I histocompatibility antigen, alpha chain BL3-6-like [K06751]
- 109577083: BOLA class I histocompatibility antigen, alpha chain BL3-7-like isoform X1 [K06751]
- 109577088: BOLA class I histocompatibility antigen, alpha chain BL3-7 isoform X1 [K06751]
- 109577113: LOW QUALITY PROTEIN: BOLA class I histocompatibility antigen, alpha chain BL3-7-like [K06751]
- MTOR (109570401): serine/threonine-protein kinase mTOR [K07203; EC 2.7.11.1]
- IKBKB (109553353): inhibitor of nuclear factor kappa-B kinase subunit beta [K07209; EC 2.7.11.10]
- IKBKE (109570721): LOW QUALITY PROTEIN: inhibitor of nuclear factor kappa-B kinase subunit epsilon [K07211; EC 2.7.11.10]
- GNB3 (109558919): guanine nucleotide-binding protein G(I)/G(S)/G(T) subunit beta-3 isoform X1 [K07825]
- KRAS (109559581): GTPase KRas isoform X1 [K07827]
- NRAS (109555890): GTPase NRas [K07828]
- 109577075: MHC class I polypeptide-related sequence B-like isoform X1 [K07985]
- 109577084: MHC class I polypeptide-related sequence B-like isoform X1 [K07985]
- 109577087: MHC class I polypeptide-related sequence B-like isoform X1 [K07985]
- HIF1A (109565231): hypoxia-inducible factor 1-alpha [K08268]
- BECN2 (109570134): beclin-2 [K08334]
- BECN1 (109574041): beclin-1 [K08334]
- ATG3 (109573265): ubiquitin-like-conjugating enzyme ATG3 [K08343]
- CYCS (109557512): cytochrome c [K08738]
- 109566483: cytochrome c [K08738]
- 109566484: cytochrome c [K08738]
- UBC (109571204): polyubiquitin-C [K08770]
- UBB (109574075): polyubiquitin-B [K08770]
- HCK (109567352): tyrosine-protein kinase HCK [K08893; EC 2.7.10.2]
- E2F2 (109576116): transcription factor E2F2 [K09389]
- CXCL8 (109560570): interleukin-8 [K10030]
- 109560575: C-X-C motif chemokine 15-like isoform X1 [K10030]
- CLEC2B (109559680): C-type lectin domain family 2 member B [K10071]
- MAP1LC3A (109567387): microtubule-associated proteins 1A/1B light chain 3A [K10435]
- MAP1LC3C (109570234): microtubule-associated proteins 1A/1B light chain 3C [K10435]
- MAP1LC3B (109572278): microtubule-associated proteins 1A/1B light chain 3B [K10435]
- JAK1 (109556202): LOW QUALITY PROTEIN: tyrosine-protein kinase JAK1 [K11217; EC 2.7.10.2]
- TYK2 (109561587): non-receptor tyrosine-protein kinase TYK2 [K11219; EC 2.7.10.2]
- STAT1 (109568771): signal transducer and activator of transcription 1-alpha/beta [K11220]
- STAT2 (109559357): signal transducer and activator of transcription 2 [K11221]
- PTGS2 (109570734): prostaglandin G/H synthase 2 [K11987; EC 1.14.99.1]
- PREX1 (109567722): phosphatidylinositol-3,4,5-trisphosphate-dependent Rac exchanger 1 protein [K12365]
- BAK1 (109577301): bcl-2 homologous antagonist/killer [K14021]
- ZFP36 (109571721): mRNA decay activator protein ZFP36 [K15308]
- EIF2AK2 (109565977): interferon-induced, double-stranded RNA-activated protein kinase [K16195; EC 2.7.11.1]
- NFATC2 (109567554): nuclear factor of activated T-cells, cytoplasmic 2 isoform X1 [K17332]
- NFATC3 (109572084): nuclear factor of activated T-cells, cytoplasmic 3 isoform X1 [K17333]
- NFATC4 (109564198): LOW QUALITY PROTEIN: nuclear factor of activated T-cells, cytoplasmic 4 [K17334]
- 109558630: LOW QUALITY PROTEIN: platelet-derived growth factor subunit B-like [K17386]
- PDGFB (109559825): platelet-derived growth factor subunit B isoform X1 [K17386]
- E2F1 (109567683): transcription factor E2F1 [K17454]
- ATG14 (109565189): beclin 1-associated autophagy-related key regulator isoform X1 [K17889]
- RCAN1 (109563480): calcipressin-1 isoform X1 [K17901]
- FGF2 (109570879): LOW QUALITY PROTEIN: fibroblast growth factor 2 [K18497]
- PIK3CG (109557383): phosphatidylinositol 4,5-bisphosphate 3-kinase catalytic subunit gamma isoform [K21289; EC 2.7.1.153]
- PIK3R5 (109573250): phosphoinositide 3-kinase regulatory subunit 5 [K21290]
- PIK3R6 (109574415): phosphoinositide 3-kinase regulatory subunit 6 [K21290]
- CD200R1L (109562488): cell surface glycoprotein CD200 receptor [K21668]
- CD200R1 (109573602): cell surface glycoprotein CD200 receptor [K21668]
